MapMan bin: Solute transport > channels > FEX fluoride anion export channel
Species: Cyanidioschyzon merolae
Database: MapMan bin assignment (Mercator4 X4, Ensembl Plants 39)
Identifier: 24.3.16
Parent bin: Solute transport > channels

Genes assigned to this bin (1):
- CYME_CMK189C (hypothetical protein)
